Organism: Capsella grandiflora
Source: PlantRegMap
Method: promoter scan with the factor's binding motif, no further support

Genes with the motif in their promoter (337):
Cagra.3356s0079, Cagra.0716s0067, Cagra.1642s0029, Cagra.9536s0024, Cagra.3125s0006, Cagra.10427s0014, Cagra.24488s0002, Cagra.0551s0046, Cagra.1695s0012, Cagra.2252s0014, Cagra.1953s0003, Cagra.21749s0001, Cagra.15036s0015, Cagra.0799s0035, Cagra.0086s0023, Cagra.0887s0010, Cagra.0612s0104, Cagra.3782s0011, Cagra.1383s0027, Cagra.0769s0024, Cagra.25155s0003, Cagra.2238s0055, Cagra.0404s0004, Cagra.0551s0063, Cagra.4003s0029,
Cagra.0027s0011, Cagra.0248s0135, Cagra.4939s0001, Cagra.1968s0011, Cagra.2238s0071, Cagra.1696s0034, Cagra.0147s0073, Cagra.4894s0033, Cagra.0906s0020, Cagra.1642s0092, Cagra.5497s0018, Cagra.2897s0017, Cagra.24049s0008, Cagra.0542s0003, Cagra.5414s0054, Cagra.1008s0004, Cagra.9245s0001, Cagra.1714s0009, Cagra.0154s0006, Cagra.1569s0007, Cagra.26626s0001, Cagra.0096s0024, Cagra.3356s0020, Cagra.0736s0018, Cagra.10234s0001,
Cagra.0891s0052, Cagra.1642s0043, Cagra.1262s0037, Cagra.0404s0005, Cagra.0824s0040, Cagra.0690s0017, Cagra.0248s0128, Cagra.0216s0044, Cagra.0147s0062, Cagra.2897s0016, Cagra.2381s0007, Cagra.4205s0012, Cagra.1427s0009, Cagra.2351s0001, Cagra.3134s0003, Cagra.1632s0034, Cagra.3519s0007, Cagra.3247s0001, Cagra.2098s0022, Cagra.0003s0002, Cagra.0301s0060, Cagra.0860s0023, Cagra.0686s0015, Cagra.0891s0029, Cagra.2552s0012,
Cagra.0084s0045, Cagra.4169s0009, Cagra.2615s0001, Cagra.2991s0053, Cagra.13099s0001, Cagra.0897s0051, Cagra.0114s0002, Cagra.0645s0034, Cagra.1961s0091, Cagra.0050s0006, Cagra.1642s0075, Cagra.0096s0005, Cagra.1914s0028, Cagra.25917s0016, Cagra.10427s0022, Cagra.1582s0025, Cagra.0160s0005, Cagra.1671s0177, Cagra.0434s0022, Cagra.0084s0072, Cagra.0993s0041, Cagra.0701s0015, Cagra.1822s0001, Cagra.2240s0054, Cagra.1329s0006,
Cagra.0007s0093, Cagra.30336s0001, Cagra.0338s0011, Cagra.0594s0013, Cagra.0062s0034, Cagra.0568s0201, Cagra.0342s0019, Cagra.2179s0040, Cagra.3501s0121, Cagra.3501s0088, Cagra.1504s0045, Cagra.0427s0010, Cagra.2991s0013, Cagra.1587s0001, Cagra.2552s0018, Cagra.4306s0002, Cagra.1060s0001, Cagra.3418s0012, Cagra.9380s0001, Cagra.3745s0015, Cagra.0301s0059, Cagra.2771s0012, Cagra.1890s0001, Cagra.0925s0030, Cagra.4396s0040,
Cagra.0846s0004, Cagra.0050s0119, Cagra.0084s0075, Cagra.1085s0052, Cagra.1150s0022, Cagra.2238s0077, Cagra.0239s0053, Cagra.3217s0008, Cagra.3745s0016, Cagra.25009s0002, Cagra.4849s0017, Cagra.1317s0036, Cagra.7393s0001, Cagra.0926s0024, Cagra.1226s0093, Cagra.14373s0003, Cagra.2438s0003, Cagra.0909s0011, Cagra.2515s0013, Cagra.2471s0030, Cagra.0084s0046, Cagra.0133s0009, Cagra.0007s0033, Cagra.1194s0050, Cagra.0716s0068,
Cagra.4396s0041, Cagra.4190s0011, Cagra.0909s0010, Cagra.7750s0002, Cagra.1472s0002, Cagra.0147s0059, Cagra.0917s0065, Cagra.1372s0026, Cagra.0917s0004, Cagra.0716s0043, Cagra.2766s0001, Cagra.2007s0041, Cagra.0179s0041, Cagra.0007s0085, Cagra.11163s0001, Cagra.0096s0046, Cagra.0568s0233, Cagra.1508s0045, Cagra.0897s0075, Cagra.0645s0018, Cagra.1508s0046, Cagra.4354s0029, Cagra.23885s0001, Cagra.3675s0011, Cagra.0444s0003,
Cagra.0084s0076, Cagra.0917s0043, Cagra.2097s0024, Cagra.0917s0053, Cagra.2495s0024, Cagra.1136s0006, Cagra.0568s0095, Cagra.2515s0040, Cagra.9536s0025, Cagra.2991s0014, Cagra.6777s0018, Cagra.3706s0004, Cagra.3501s0060, Cagra.5118s0016, Cagra.27717s0001, Cagra.1671s0176, Cagra.13099s0002, Cagra.4352s0001, Cagra.3631s0005, Cagra.3528s0013, Cagra.4396s0049, Cagra.0716s0032, Cagra.7167s0015, Cagra.2481s0010, Cagra.12003s0002,
Cagra.0338s0005, Cagra.4849s0018, Cagra.0316s0066, Cagra.6160s0003, Cagra.0804s0005, Cagra.0769s0019, Cagra.0787s0002, Cagra.0404s0003, Cagra.3501s0139, Cagra.1317s0018, Cagra.2564s0031, Cagra.0926s0045, Cagra.0301s0089, Cagra.2849s0010, Cagra.0808s0017, Cagra.0248s0073, Cagra.0216s0043, Cagra.0248s0072, Cagra.17706s0001, Cagra.2261s0007, Cagra.1995s0001, Cagra.6624s0019, Cagra.0050s0045, Cagra.0487s0021, Cagra.10637s0004,
Cagra.7974s0012, Cagra.0568s0153, Cagra.1508s0064, Cagra.2238s0088, Cagra.1952s0008, Cagra.0891s0077, Cagra.0926s0046, Cagra.13365s0007, Cagra.1642s0018, Cagra.0062s0035, Cagra.2129s0008, Cagra.7169s0002, Cagra.2897s0008, Cagra.2316s0001, Cagra.1569s0018, Cagra.0430s0018, Cagra.1378s0011, Cagra.10427s0021, Cagra.2021s0006, Cagra.6624s0027, Cagra.4395s0121, Cagra.3501s0134, Cagra.0993s0040, Cagra.5414s0026, Cagra.0084s0073,
Cagra.1961s0068, Cagra.2181s0009, Cagra.1905s0006, Cagra.18243s0001, Cagra.13191s0002, Cagra.0712s0007, Cagra.2420s0017, Cagra.6845s0026, Cagra.1398s0025, Cagra.6942s0019, Cagra.5249s0009, Cagra.0007s0064, Cagra.2471s0052, Cagra.0897s0061, Cagra.0686s0051, Cagra.0568s0112, Cagra.0716s0044, Cagra.9536s0017, Cagra.2849s0009, Cagra.0123s0002, Cagra.0925s0064, Cagra.12832s0001, Cagra.3784s0001, Cagra.0698s0023, Cagra.1671s0132,
Cagra.1619s0004, Cagra.0450s0018, Cagra.1642s0002, Cagra.0769s0020, Cagra.14900s0007, Cagra.0736s0011, Cagra.0769s0022, Cagra.1629s0072, Cagra.0824s0125, Cagra.1262s0038, Cagra.8922s0004, Cagra.1317s0083, Cagra.0455s0002, Cagra.0096s0085, Cagra.1264s0009, Cagra.0594s0014, Cagra.0380s0064, Cagra.1125s0002, Cagra.5249s0010, Cagra.2418s0022, Cagra.3145s0001, Cagra.21797s0001, Cagra.0596s0004, Cagra.1043s0037, Cagra.2238s0012,
Cagra.1194s0065, Cagra.1415s0004, Cagra.1504s0037, Cagra.0860s0024, Cagra.1211s0003, Cagra.0716s0016, Cagra.0917s0015, Cagra.4845s0012, Cagra.0562s0037, Cagra.0380s0065, Cagra.1398s0038, Cagra.1626s0050, Cagra.3706s0062, Cagra.2418s0012, Cagra.3954s0032, Cagra.1164s0002, Cagra.0380s0029, Cagra.1642s0044, Cagra.16741s0003, Cagra.2515s0039, Cagra.0050s0069, Cagra.14982s0003, Cagra.1329s0002, Cagra.0389s0006, Cagra.1310s0009,
Cagra.3501s0087, Cagra.4553s0001, Cagra.0605s0059, Cagra.6164s0006, Cagra.2238s0042, Cagra.0495s0066, Cagra.29065s0001, Cagra.2418s0029, Cagra.0664s0012, Cagra.0618s0009, Cagra.2098s0018, Cagra.2654s0008

Regulon: Cagra.4609s0004 targets
